Sulfate assimilation in Fonsecaea monophora

Class: Sulfur metabolism. Proteins placed by automatic annotation (unreviewed entries).

Member: adenylyl-sulfate kinase (EC 2.7.1.25); sulfate adenylyltransferase (EC 2.7.7.4). Genes: MET3 (AYO21_08553, A0A177EYU9)
  adenosine 5'-phosphosulfate + ATP = 3'-phosphoadenylyl sulfate + ADP + H(+) [RHEA:24152]
  sulfate + ATP + H(+) = adenosine 5'-phosphosulfate + diphosphate [RHEA:18133]
